A KEGG organism pathway
Organism: Mycolicibacterium farcinogenes (Prokaryotes > Bacteria > Actinomycetota > Mycolicibacterium)
Genes are placed on KEGG's reference pathway by orthology. The organism may not use every step.

## Genes
- mfd (K6L26_08215): transcription-repair coupling factor [K03723; EC 5.6.2.4]
- uvrA (K6L26_14625): excinuclease ABC subunit UvrA [K03701]
- uvrB (K6L26_14560): excinuclease ABC subunit B [K03702]
- uvrC (K6L26_18080): excinuclease ABC subunit UvrC [K03703]
- pcrA (K6L26_07605): DNA helicase PcrA [K03657; EC 5.6.2.4]
- K6L26_22650: ATP-dependent DNA helicase UvrD2 [K03657; EC 5.6.2.4]
- K6L26_22720: ATP-dependent helicase [K03657; EC 5.6.2.4]
- polA (K6L26_14520): DNA polymerase I [K02335; EC 2.7.7.7]
- ligA (K6L26_20985): NAD-dependent DNA ligase LigA [K01972; EC 6.5.1.2]
- K6L26_06745: DEAD/DEAH box helicase [K10843; EC 5.6.2.4]

This pathway is Nucleotide excision repair - Mycolicibacterium farcinogenes.
KEGG pathway mfg03420
Class: Genetic Information Processing > Replication and repair

Nucleotide excision repair (NER) is a mechanism to recognize and repair bulky DNA damage caused by compounds, environmental carcinogens, and exposure to UV-light. In humans hereditary defects in the NER pathway are linked to at least three diseases: xeroderma pigmentosum (XP), Cockayne syndrome (CS), and trichothiodystrophy (TTD). The repair of damaged DNA involves at least 30 polypeptides within two different sub-pathways of NER known as transcription-coupled repair (TCR-NER) and global genome repair (GGR-NER). TCR refers to the expedited repair of lesions located in the actively transcribed strand of genes by RNA polymerase II (RNAP II). In GGR-NER the first step of damage recognition involves XPC-hHR23B complex together with XPE complex (in prokaryotes, uvrAB complex). The following steps of GGR-NER and TCR-NER are similar.
